Pathway: Gap junction - Falco rusticolus (gyrfalcon)
KEGG pathway frs04540
Organism: Falco rusticolus (gyrfalcon) (Eukaryotes > Animals > Birds > Falconiformes)
The steps and any description are KEGG's general ones. This genome's genes are matched to them by orthology.
Only part of this genome's gene assignments is listed here.
Class: Cellular Processes > Cellular community - eukaryotes

[Interactions and regulation (reference wiring, genes placed by orthology)]
* LPAR1 is linked to 1-Acyl-sn-glycerol 3-phosphate (relation type not given).
* LPAR1 activates GNAI2/GNAI3/119148580 [GNAI].
* GNAI2/GNAI3/119148580 [GNAI] activates KRAS/NRAS.
* KRAS/NRAS activates RAF1.
* RAF1 activates MAP2K1/MAP2K2.
* MAP2K1/MAP2K2 activates MAPK1.
* MAPK1 inhibits GJA1 by phosphorylation.
* GJA1 binds GJA1.
* EGF group (EGF, PDGFA, PDGFC, PDGFD) activates EGFR/PDGFRA/PDGFRB.
* EGFR/PDGFRA/PDGFRB activates GRB2 and SRC.
* GRB2 activates SOS1/SOS2.
* SOS1/SOS2 activates KRAS/NRAS.
* SRC activates MAP3K2.
* SRC acts indirectly on GJA1.
* CSNK1D activates GJA1 by phosphorylation.
* GJA1 binds TUBB1/TUBB3.
* ADRB1 is linked to L-Noradrenaline (relation type not given).
* CDK1 inhibits GJA1 by phosphorylation.
* DRD1 is linked to Dopamine (relation type not given).
* DRD2 is linked to Dopamine (relation type not given).
* DRD2 activates GNAI2/GNAI3/119148580 [GNAI].
* GNAI2/GNAI3/119148580 [GNAI] inhibits ADCY1 group (ADCY1, ADCY2, ADCY3, ADCY5, ADCY7, ADCY8, ADCY9, 119139913 [ADCY6]).
* ADCY1 group is linked to PRKACB via 3',5'-Cyclic AMP.
* PRKACB acts indirectly on GJA1.
* HTR2A/HTR2B/HTR2C is linked to Serotonin (relation type not given).
* HTR2A/HTR2B/HTR2C activates GNA11/119141218 [GNAQ].
* GNA11/119141218 [GNAQ] activates PLCB2/PLCB4/PLCB1.
* PLCB2/PLCB4/PLCB1 is linked to PRKCA/PRKCB/PRKCG via Diacylglycerol.
* PLCB2/PLCB4/PLCB1 is linked to ITPR1/ITPR2 via D-myo-Inositol 1,4,5-trisphosphate.
* PRKCA/PRKCB/PRKCG acts indirectly on GJA1.
* ITPR1/ITPR2 is linked to PRKCA/PRKCB/PRKCG via Calcium cation.
* 119143724 [GRM5] is linked to L-Glutamate (relation type not given).
* 119143724 [GRM5] activates GNA11/119141218 [GNAQ].
* GUCY1A2 group (GUCY1A2, GUCY1A1, GUCY1B1, 119157083 [GUCY1B]) is linked to PRKG1/PRKG2/119150256 [PRKG2] via 3',5'-Cyclic GMP.
* GUCY1A2 group is linked to Nitric oxide (relation type not given).
* PRKG1/PRKG2/119150256 [PRKG2] acts indirectly on GJA1.

[Genes]
* CDK1 (119153706): cyclin-dependent kinase 1 [K02087; EC 2.7.11.22, 2.7.11.23]
* PRKCA (119155939): classical protein kinase C alpha type [K02677; EC 2.7.11.13]
* SOS1 (119150573): son of sevenless [K03099]
* SOS2 (119151055): son of sevenless [K03099]
* ADRB1 (119153755): adrenergic receptor beta-1 [K04141]
* DRD1 (119152157): dopamine receptor D1 [K04144]
* DRD2 (119158321): dopamine receptor D2 [K04145]
* HTR2A (119143491): 5-hydroxytryptamine receptor 2 [K04157]
* HTR2B (119156623): 5-hydroxytryptamine receptor 2 [K04157]
* HTR2C (119157151): 5-hydroxytryptamine receptor 2 [K04157]
* LPAR1 (119141664): lysophosphatidic acid receptor 1 [K04289]
* PRKACB (119155347): protein kinase A [K04345; EC 2.7.11.11]
* EGF (119145054): epidermal growth factor [K04357]
* PDGFA (119147418): platelet-derived growth factor subunit A [K04359]
* EGFR (119146882): epidermal growth factor receptor [K04361; EC 2.7.10.1]
* PDGFRA (119146003): platelet-derived growth factor receptor alpha [K04363; EC 2.7.10.1]
* GRB2 (119157324): growth factor receptor-bound protein 2 [K04364]
* RAF1 (119146663): RAF proto-oncogene serine/threonine-protein kinase [K04366; EC 2.7.11.1]
* MAP2K1 (119151378): mitogen-activated protein kinase kinase 1 [K04368; EC 2.7.12.2]
* MAP2K2 (119146249): mitogen-activated protein kinase kinase 2 [K04369; EC 2.7.12.2]
* MAPK1 (119142490): mitogen-activated protein kinase 1/3 [K04371; EC 2.7.11.24]
* MAP3K2 (119152209): mitogen-activated protein kinase kinase kinase 2 [K04420; EC 2.7.11.25]
* 119143724: metabotropic glutamate receptor 5 [K04604]
* GNAI2 (119147104): guanine nucleotide-binding protein G(i) subunit alpha [K04630]
* 119148580: guanine nucleotide-binding protein G(i) subunit alpha [K04630]
* GNAI3 (119158354): guanine nucleotide-binding protein G(i) subunit alpha [K04630]
* 119141218: guanine nucleotide-binding protein G(q) subunit alpha [K04634]
* GNA11 (119146601): guanine nucleotide-binding protein subunit alpha-11 [K04635]
* ITPR1 (119147379): inositol 1,4,5-triphosphate receptor type 1 [K04958]
* ITPR2 (119148025): inositol 1,4,5-triphosphate receptor type 2 [K04959]
* PDGFRB (119152543): platelet-derived growth factor receptor beta [K05089; EC 2.7.10.1]
* PDGFC (119143606): platelet derived growth factor C/D [K05450]
* PDGFD (119143757): platelet derived growth factor C/D [K05450]
* SRC (119154890): tyrosine-protein kinase Src [K05704; EC 2.7.10.2]
* PLCB2 (119154609): phosphatidylinositol phospholipase C, beta [K05858; EC 3.1.4.11]
* PLCB4 (119156109): phosphatidylinositol phospholipase C, beta [K05858; EC 3.1.4.11]
* PLCB1 (119156128): phosphatidylinositol phospholipase C, beta [K05858; EC 3.1.4.11]
* GJA1 (119150079): gap junction alpha-1 protein [K07372]
* TUBB1 (119155068): tubulin beta-1 chain isoform X1 [K07375]
* TUBB3 (119157982): tubulin beta-3 chain [K07375]
* PRKG1 (119153830): cGMP-dependent protein kinase 1 [K07376; EC 2.7.11.12]
* KRAS (119148068): GTPase KRas [K07827]
* NRAS (119158661): GTPase NRas [K07828]
* ADCY1 (119146946): adenylate cyclase 1 [K08041; EC 4.6.1.1]
* ADCY2 (119145176): adenylate cyclase 2 [K08042; EC 4.6.1.1]
* ADCY3 (119149532): adenylate cyclase 3 [K08043; EC 4.6.1.1]
* ADCY5 (119152092): adenylate cyclase 5 [K08045; EC 4.6.1.1]
* 119139913: adenylate cyclase 6 [K08046; EC 4.6.1.1]
* ADCY7 (119157662): adenylate cyclase 7 [K08047; EC 4.6.1.1]
* ADCY8 (119145366): adenylate cyclase 8 [K08048; EC 4.6.1.1]
* ADCY9 (119145858): adenylate cyclase 9 [K08049; EC 4.6.1.1]
* CSNK1D (119154542): casein kinase 1, delta [K08959; EC 2.7.11.1]
* GUCY1A2 (119143183): guanylate cyclase soluble subunit alpha [K12318; EC 4.6.1.2]
* GUCY1A1 (119143656): guanylate cyclase soluble subunit alpha [K12318; EC 4.6.1.2]
* GUCY1B1 (119143648): guanylate cyclase soluble subunit beta [K12319; EC 4.6.1.2]
* 119157083: guanylate cyclase soluble subunit beta [K12319; EC 4.6.1.2]
* 119150256: cGMP-dependent protein kinase 2 [K19477; EC 2.7.11.12]
* PRKG2 (119151286): cGMP-dependent protein kinase 2 [K19477; EC 2.7.11.12]
* PRKCB (119146976): classical protein kinase C beta type [K19662; EC 2.7.11.13]
* PRKCG (119148436): classical protein kinase C gamma type [K19663; EC 2.7.11.13]
